# C5-Branched dibasic acid metabolism - Vigna umbellata (ricebean)
KEGG pathway vum00660
Organism: Vigna umbellata (ricebean) (Eukaryotes > Plants > Eudicots > Pea family)
Genes are placed on KEGG's reference pathway by orthology. The organism may not use every step.
Only part of this genome's gene assignments is listed here.
Class: Metabolism > Carbohydrate metabolism

Isoleucine biosynthesis, pyruvate => 2-oxobutanoate (module M00535, partly present):
(1) Pyruvate => (R)-2-Methylmalate. Reaction R07399.
(2) (R)-2-Methylmalate <=> 2-Methylmaleate. (R)-2-Methylmalate <=> 2-Methylmaleate + H2O (R03896, EC 4.2.1.35). Catalysed by 3-isopropylmalate/(R)-2-methylmalate dehydratase large subunit: 124837425, 124847241; 3-isopropylmalate/(R)-2-methylmalate dehydratase small subunit: 124835572.
(3) 2-Methylmaleate <=> D-erythro-3-Methylmalate. 2-Methylmaleate + H2O <=> D-erythro-3-Methylmalate (R03898, EC 4.2.1.35). Catalysed by 3-isopropylmalate/(R)-2-methylmalate dehydratase large subunit: 124837425, 124847241; 3-isopropylmalate/(R)-2-methylmalate dehydratase small subunit: 124835572.
(4) D-erythro-3-Methylmalate <=> 2-Oxobutanoate. 2-Oxobutanoate + CO2 + NADH + H+ <=> D-erythro-3-Methylmalate + NAD+ (R00994, EC 1.1.1.85). Catalysed by 3-isopropylmalate dehydrogenase: 124843260.

Further reactions:
Pyruvate => (S)-2-Acetolactate. (S)-2-Acetolactate + CO2 <=> 2 Pyruvate (R00226, EC 2.2.1.6). Catalysed by acetolactate synthase I/II/III large subunit: 124830190, 124836781; acetolactate synthase I/III small subunit: 124846787.
